A KEGG organism pathway
Organism: Brevibacterium spongiae (Prokaryotes > Bacteria > Actinomycetota > Brevibacterium)
Genes are placed on KEGG's reference pathway by orthology. The organism may not use every step.

Interactions and regulation (reference wiring, genes placed by orthology)
- Orthophosphate is linked to the complex of pstB + pstA + pstC + pstS (relation type not given).
- HCO3- is linked to L1F31_03415 [cmpD] (relation type not given).
- Nitrate/Nitrite/Cyanate is linked to the complex of L1F31_03410 [nrtB] + L1F31_03405 [nrtA] (relation type not given).
- L-Glutamine is linked to the complex of L1F31_00095 [glnQ] + L1F31_00100 [glnP] + L1F31_00105 [glnH] (relation type not given).
- Orthophosphoric monoester is linked to the complex of phnC + phnE + phnD (relation type not given).
- Teichoic acid is linked to the complex of L1F31_02900 [tagH]/L1F31_03155 [tagH] + L1F31_02895 [tagG]/L1F31_03150 [tagG] (relation type not given).
- Spermidine/Putrescine is linked to the complex of L1F31_02860 [potA]/L1F31_03775 [potA] + L1F31_03765 [potB] + L1F31_03760 [potC] + L1F31_03770 [potD] (relation type not given).
- Molybdate is linked to the complex of L1F31_08855 [modC] + modA (relation type not given).
- L-Glutamate is linked to the complex of L1F31_08865 [gluA] + L1F31_08880 [gluD] + L1F31_08875 [gluC] + L1F31_08870 [gluB] (relation type not given).
- Maltose/Maltodextrin is linked to ugpC/L1F31_15390 [msmX] (relation type not given).
- Betaine/Choline/L-Proline is linked to the complex of L1F31_17425 [proV] + L1F31_17430 [proW] + L1F31_17435 [proX]/L1F31_17445 [proX] (relation type not given).
- Galactose oligosaccharide/Cyclomaltodextrin/Maltodextrin is linked to ugpC/L1F31_15390 [msmX] (relation type not given).
- L-Valine/L-Leucine/L-Isoleucine is linked to the complex of L1F31_11080 [livF] + L1F31_11075 [livG] + L1F31_11070 [livM] + L1F31_11065 [livH] + L1F31_11060 [livK] (relation type not given).
- Melibiose/Raffinose/Isomaltotriose is linked to ugpC/L1F31_15390 [msmX] (relation type not given).
- Mannitol/D-Sorbitol is linked to the complex of ugpC/L1F31_15390 [msmX] + L1F31_13485 [smoG] + L1F31_13490 [smoF] + L1F31_13495 [smoE] (relation type not given).
- D-Methionine is linked to the complex of L1F31_14015 [metN] + L1F31_14020 [metI] + L1F31_14025 [metQ] (relation type not given).
- Sucrose/Maltose/alpha,alpha-Trehalose is linked to ugpC/L1F31_15390 [msmX] (relation type not given).
- Oligopeptide is linked to L1F31_01100 [oppF]/L1F31_16760 [oppF] (relation type not given).
- Glutathione is linked to the complex of L1F31_07970 [gsiD] + L1F31_07965 [gsiC] + L1F31_07960 [gsiB] (relation type not given).
- Cellobiose is linked to ugpC/L1F31_15390 [msmX] (relation type not given).
- alpha-1,5-L-Arabinobiose/alpha-1,5-L-Arabinotriose/alpha-1,5-L-Arabinotetraose is linked to ugpC/L1F31_15390 [msmX] (relation type not given).
- Chitobiose is linked to ugpC/L1F31_15390 [msmX] (relation type not given).
- Coelichelin/Fe-enterobactin is linked to the complex of fepB group (fepB, L1F31_18175 [desE], L1F31_04780 [fagD], L1F31_07720 [fagD], L1F31_16385 [fagD]) + L1F31_07750 [fepD] + L1F31_07760 [fepC] + L1F31_07755 [fepG] (relation type not given).
- Fe(III)hydroxamate is linked to the complex of L1F31_06635 [fhuD] + L1F31_06630 [fhuB] + L1F31_06640 [fhuC] (relation type not given).
- D-Glucose/D-Mannose is linked to ugpC/L1F31_15390 [msmX] (relation type not given).
- Adenosine/Inosine/Uridine is linked to the complex of L1F31_13395 [bmpA] + L1F31_13380 [nupC] + L1F31_13390 [nupA] + L1F31_13385 [nupB] (relation type not given).
- D-Xylose is linked to the complex of L1F31_13825 [xylG] + L1F31_13820 [xylH] + L1F31_13830 [xylF] (relation type not given).
- Biotin is linked to the complex of L1F31_13675 [bioN] + L1F31_13680 [bioM] + L1F31_13685 [bioY] (relation type not given).
- Biotin is linked to the complex of L1F31_05420 [ecfT]/L1F31_07595 [ecfT] + L1F31_13685 [bioY] (relation type not given).

Genes
- L1F31_03405: ABC transporter substrate-binding protein [K15576]
- L1F31_03410: ABC transporter permease [K15577]
- L1F31_03415: ABC transporter ATP-binding protein [K11953; EC 7.3.2.-]
- modA (L1F31_08850): molybdate ABC transporter substrate-binding protein [K02020]
- L1F31_08855: ABC transporter permease [K02017; EC 7.3.2.5]
- L1F31_03770: spermidine/putrescine ABC transporter substrate-binding protein [K11069]
- L1F31_03760: ABC transporter permease [K11070]
- L1F31_03765: ABC transporter permease [K11071]
- L1F31_02860: ABC transporter ATP-binding protein [K11072; EC 7.6.2.11]
- L1F31_03775: ABC transporter ATP-binding protein [K11072; EC 7.6.2.11]
- L1F31_17435: glycine betaine ABC transporter substrate-binding protein [K02002]
- L1F31_17445: glycine betaine ABC transporter substrate-binding protein [K02002]
- L1F31_17430: ABC transporter permease subunit [K02001]
- L1F31_17425: glycine betaine/L-proline ABC transporter ATP-binding protein [K02000; EC 7.6.2.9]
- ugpC (L1F31_13510): sn-glycerol-3-phosphate ABC transporter ATP-binding protein UgpC [K10112; EC 7.5.2.-]
- L1F31_15390: ABC transporter ATP-binding protein [K10112; EC 7.5.2.-]
- L1F31_13495: sugar ABC transporter substrate-binding protein [K10227]
- L1F31_13490: sugar ABC transporter permease [K10228]
- L1F31_13485: carbohydrate ABC transporter permease [K10229]
- L1F31_13395: BMP family ABC transporter substrate-binding protein [K07335]
- L1F31_13385: ABC transporter permease [K23535]
- L1F31_13380: ABC transporter permease [K23536]
- L1F31_13390: ABC transporter ATP-binding protein [K23537]
- L1F31_13830: substrate-binding domain-containing protein [K10543]
- L1F31_13820: ABC transporter permease [K10544]
- L1F31_13825: ATP-binding cassette domain-containing protein [K10545; EC 7.5.2.10]
- pstS (L1F31_15730): phosphate ABC transporter substrate-binding protein PstS [K02040]
- pstC (L1F31_15735): phosphate ABC transporter permease subunit PstC [K02037]
- pstA (L1F31_15740): phosphate ABC transporter permease PstA [K02038]
- pstB (L1F31_15745): phosphate ABC transporter ATP-binding protein PstB [K02036; EC 7.3.2.1]
- phnD (L1F31_18890): phosphate/phosphite/phosphonate ABC transporter substrate-binding protein [K02044]
- phnE (L1F31_18885): phosphonate ABC transporter, permease protein PhnE [K02042]
- phnC (L1F31_18595): phosphonate ABC transporter ATP-binding protein [K02041; EC 7.3.2.2]
- L1F31_00105: transporter substrate-binding domain-containing protein [K10036]
- L1F31_00100: amino acid ABC transporter permease [K10037]
- L1F31_00095: amino acid ABC transporter ATP-binding protein [K10038; EC 7.4.2.1]
- L1F31_08870: glutamate ABC transporter substrate-binding protein [K10005]
- L1F31_08875: amino acid ABC transporter permease [K10006]
- L1F31_08880: amino acid ABC transporter permease [K10007]
- L1F31_08865: amino acid ABC transporter ATP-binding protein [K10008; EC 7.4.2.1]
- L1F31_11060: ABC transporter substrate-binding protein [K01999]
- L1F31_11065: branched-chain amino acid ABC transporter permease [K01997]
- L1F31_11070: branched-chain amino acid ABC transporter permease [K01998]
- L1F31_11075: ABC transporter ATP-binding protein [K01995]
- L1F31_11080: ABC transporter ATP-binding protein [K01996]
- L1F31_14025: MetQ/NlpA family ABC transporter substrate-binding protein [K02073]
- L1F31_14020: ABC transporter permease [K02072]
- L1F31_14015: methionine ABC transporter ATP-binding protein [K02071]
- L1F31_01100: ABC transporter ATP-binding protein [K10823]
- L1F31_16760: ABC transporter ATP-binding protein [K10823]
- L1F31_07960: ABC transporter family substrate-binding protein [K13889]
- L1F31_07965: ABC transporter permease [K13890]
- L1F31_07970: ABC transporter permease [K13891]
- fepB (L1F31_16390): Fe2+-enterobactin ABC transporter substrate-binding protein [K23185]
- L1F31_18175: ABC transporter substrate-binding protein [K25287]
- L1F31_04780: iron-siderophore ABC transporter substrate-binding protein [K25286]
- L1F31_07720: iron-siderophore ABC transporter substrate-binding protein [K25286]
- L1F31_16385: iron-siderophore ABC transporter substrate-binding protein [K25286]
- L1F31_07750: iron chelate uptake ABC transporter family permease subunit [K23186]
- L1F31_07755: iron chelate uptake ABC transporter family permease subunit [K23187]
- L1F31_07760: ABC transporter ATP-binding protein [K23188; EC 7.2.2.17, 7.2.2.-]
- L1F31_06635: iron-siderophore ABC transporter substrate-binding protein [K23227]
- L1F31_06630: iron ABC transporter permease [K23228]
- L1F31_06640: ABC transporter ATP-binding protein [K10829; EC 7.2.2.16]
- L1F31_13685: biotin transporter BioY [K03523]
- L1F31_13675: energy-coupling factor transporter transmembrane protein EcfT [K16783]
- L1F31_13680: energy-coupling factor ABC transporter ATP-binding protein [K16784; EC 7.6.2.-]
- L1F31_05420: energy-coupling factor transporter transmembrane protein EcfT [K16785]
- L1F31_07595: energy-coupling factor transporter transmembrane protein EcfT [K16785]
- L1F31_02895: ABC transporter permease [K09692]
- L1F31_03150: ABC transporter permease [K09692]
- L1F31_02900: ABC transporter ATP-binding protein [K09693; EC 7.5.2.4]
- L1F31_03155: ABC transporter ATP-binding protein [K09693; EC 7.5.2.4]
- ftsX (L1F31_13275): permease-like cell division protein FtsX [K09811]
- ftsE (L1F31_13280): cell division ATP-binding protein FtsE [K09812]
- L1F31_03715: ABC transporter ATP-binding protein/permease [K18887]
- L1F31_03720: ABC transporter ATP-binding protein/permease [K18888]
- cydC (L1F31_10760): thiol reductant ABC exporter subunit CydC [K16014]
- L1F31_00545: ATP-binding cassette domain-containing protein [K18230]

This pathway is ABC transporters - Brevibacterium spongiae.
KEGG pathway bspo02010
Class: Environmental Information Processing > Membrane transport
